D-Amino acid metabolism - Mycobacterium gallinarum
KEGG pathway mgau00470
Organism: Mycobacterium gallinarum (Prokaryotes > Bacteria > Actinomycetota > Mycobacterium)
The steps and any description are KEGG's general ones. This genome's genes are matched to them by orthology.
Class: Metabolism > Metabolism of other amino acids

## Reactions
* L-Alanine <=> D-Alanine (R00401, EC 5.1.1.1). Catalysed by alanine racemase: alr (MGALJ_56090).
* D-Alanine => D-Alanyl-D-alanine. ATP + 2 D-Alanine <=> ADP + Orthophosphate + D-Alanyl-D-alanine (R01150, EC 6.3.2.4). Catalysed by D-alanine-D-alanine ligase: ddl (MGALJ_05880), MGALJ_52900.
* D-Glutamine => D-Glutamate. D-Glutamine + H2O <=> D-Glutamate + Ammonia (R01579, EC 3.5.1.2). Catalysed by phosphoribosylformylglycinamidine synthase subunit PurQ / glutaminase: purQ (MGALJ_36780).
* D-Glutamate => UDP-N-acetylmuramoyl-L-alanyl-D-glutamate. ATP + UDP-N-acetylmuramoyl-L-alanine + D-Glutamate <=> ADP + Orthophosphate + UDP-N-acetylmuramoyl-L-alanyl-D-glutamate (R02783, EC 6.3.2.9). Catalysed by UDP-N-acetylmuramoylalanine--D-glutamate ligase: murD (MGALJ_20270).
* L-Glutamate <=> D-Glutamate (R00260, EC 5.1.1.3). Catalysed by glutamate racemase: murI (MGALJ_26820).
* D-Phenylalanine => Phenylpyruvate. D-Phenylalanine + H2O + Quinone <=> Phenylpyruvate + Ammonia + Hydroquinone (R01374, EC 1.4.5.1). Catalysed by D-amino-acid dehydrogenase: MGALJ_37700, MGALJ_42830, MGALJ_42880.
* LL-2,6-Diaminoheptanedioate <=> meso-2,6-Diaminoheptanedioate (R02735, EC 5.1.1.7). Catalysed by diaminopimelate epimerase: dapF (MGALJ_08910).
* meso-2,6-Diaminoheptanedioate => L-Lysine. meso-2,6-Diaminoheptanedioate <=> L-Lysine + CO2 (R00451, EC 4.1.1.20). Catalysed by diaminopimelate decarboxylase: lysA_1 (MGALJ_17650), lysA_2 (MGALJ_27310).
